A KEGG organism pathway
Organism: Lysobacter soli (Prokaryotes > Bacteria > other Gammaproteobacteria > Lysobacter)
Projected from a reference pathway through KEGG orthologs, so not all of it need apply to this organism.

## Reaction sequence 1 (genes listed for only part of it)
(1) D-Erythrose 4-phosphate <=> 4-Phospho-D-erythronate. Reaction R01825. No gene is listed for this step.
(2) 4-Phospho-D-erythronate <=> 2-Oxo-3-hydroxy-4-phosphobutanoate. Reaction R04210. No gene is listed for this step.
(3) 2-Oxo-3-hydroxy-4-phosphobutanoate <=> O-Phospho-4-hydroxy-L-threonine. O-Phospho-4-hydroxy-L-threonine + 2-Oxoglutarate <=> 2-Oxo-3-hydroxy-4-phosphobutanoate + L-Glutamate (R05085, EC 2.6.1.52). Catalysed by phosphoserine aminotransferase: serC (GOY17_11045).
(4) O-Phospho-4-hydroxy-L-threonine => 2-Amino-3-oxo-4-phosphonooxybutyrate. O-Phospho-4-hydroxy-L-threonine + NAD+ <=> 2-Amino-3-oxo-4-phosphonooxybutyrate + NADH + H+ (R05681, EC 1.1.1.262). Catalysed by 4-hydroxythreonine-4-phosphate dehydrogenase: pdxA (GOY17_04530).
(5) 2-Amino-3-oxo-4-phosphonooxybutyrate => 3-Amino-2-oxopropyl phosphate. 2-Amino-3-oxo-4-phosphonooxybutyrate <=> 3-Amino-2-oxopropyl phosphate + CO2 (R07406, EC 1.1.1.262). Catalysed by 4-hydroxythreonine-4-phosphate dehydrogenase: pdxA.
(6) 3-Amino-2-oxopropyl phosphate => Pyridoxine phosphate. 3-Amino-2-oxopropyl phosphate + 1-Deoxy-D-xylulose 5-phosphate <=> Pyridoxine phosphate + Orthophosphate + 2 H2O (R05838, EC 2.6.99.2). Catalysed by pyridoxine 5-phosphate synthase: GOY17_00060.
(7) Pyridoxine phosphate => Pyridoxal phosphate. Pyridoxine phosphate + Oxygen <=> Hydrogen peroxide + Pyridoxal phosphate (R00278, EC 1.4.3.5). Catalysed by pyridoxamine 5'-phosphate oxidase: pdxH (GOY17_14800).

## Further reactions
- O-Phospho-4-hydroxy-L-threonine => 4-Hydroxy-L-threonine. O-Phospho-4-hydroxy-L-threonine + H2O <=> 4-Hydroxy-L-threonine + Orthophosphate (R05086, EC 4.2.3.1). Catalysed by threonine synthase: thrC (GOY17_16240), GOY17_16820.
- Pyridoxine <=> Pyridoxal. Pyridoxine + Oxygen <=> Pyridoxal + Hydrogen peroxide (R01711, EC 1.4.3.5). Catalysed by pyridoxamine 5'-phosphate oxidase: pdxH.
- Pyridoxamine phosphate => Pyridoxal phosphate. Pyridoxamine phosphate + H2O + Oxygen <=> Pyridoxal phosphate + Ammonia + Hydrogen peroxide (R00277, EC 1.4.3.5). Catalysed by pyridoxamine 5'-phosphate oxidase: pdxH.
- Pyridoxamine <=> Pyridoxal. Pyridoxamine + H2O + Oxygen <=> Pyridoxal + Ammonia + Hydrogen peroxide (R01710, EC 1.4.3.5). Catalysed by pyridoxamine 5'-phosphate oxidase: pdxH.

## Compounds on the reference map, across all species
Pyridoxal phosphate; L-Glutamine; D-Ribose 5-phosphate; D-Glyceraldehyde 3-phosphate; Succinate semialdehyde; Pyridoxal; Glycolaldehyde; D-Erythrose 4-phosphate; Pyridoxine; Pyridoxamine; Pyridoxine phosphate; Pyridoxamine phosphate; 4-Pyridoxate; 4-Pyridoxolactone; 2-(Acetamidomethylene)succinate; 3-Hydroxy-2-methylpyridine-5-carboxylate; 4-Phospho-D-erythronate; 2-(Hydroxymethyl)-4-oxobutanoate; 3-Hydroxy-2-methylpyridine-4,5-dicarboxylate; 2-(Hydroxymethyl)-3-(acetamidomethylene)succinate; 3-Hydroxy-4-hydroxymethyl-2-methylpyridine-5-carboxylate; 2-Methyl-3-hydroxy-5-formylpyridine-4-carboxylate; Isopyridoxal; 5-Pyridoxolactone; 2-Oxo-3-hydroxy-4-phosphobutanoate; O-Phospho-4-hydroxy-L-threonine; 4-Hydroxy-L-threonine; 2-Amino-3-oxo-4-phosphonooxybutyrate; 3-Amino-2-oxopropyl phosphate

This pathway is Vitamin B6 metabolism - Lysobacter soli.
KEGG pathway lsol00750
Class: Metabolism > Metabolism of cofactors and vitamins

## Related pathways
- Glycolysis / Gluconeogenesis; Pentose phosphate pathway; Glyoxylate and dicarboxylate metabolism; Butanoate metabolism; Thiamine metabolism
